Organism: Pseudomonas azotoformans. Proteins placed by automatic annotation (unreviewed entries).

Sub-pathway: 2-amino-4-hydroxy-6-hydroxymethyl-7,8-dihydropteridine diphosphate from 7,8-dihydroneopterin triphosphate
Step 3 of 4: dihydroneopterin aldolase (EC 4.1.2.25); 7,8-dihydroneopterin epimerase (EC 5.1.99.8). Genes: BLL37_13440 (A0A1V2JL61)
  7,8-dihydroneopterin = 6-hydroxymethyl-7,8-dihydropterin + glycolaldehyde [RHEA:10540]
  7,8-dihydroneopterin = 7,8-dihydromonapterin [RHEA:45328]

Sub-pathway: 7,8-dihydrofolate from 2-amino-4-hydroxy-6-hydroxymethyl-7,8-dihydropteridine diphosphate and 4-aminobenzoate
Step 1 of 2: dihydropteroate synthase (EC 2.5.1.15). Genes: BLL37_26735 (A0A1V2J646)
  (7,8-dihydropterin-6-yl)methyl diphosphate + 4-aminobenzoate = 7,8-dihydropteroate + diphosphate [RHEA:19949]
Step 2 of 2: tetrahydrofolate synthase (EC 6.3.2.17); dihydrofolate synthase (EC 6.3.2.12). Genes: BLL37_05270 (A0A1V2JUJ5)
  (6S)-5,6,7,8-tetrahydrofolyl-(gamma-L-Glu)(n) + L-glutamate + ATP = (6S)-5,6,7,8-tetrahydrofolyl-(gamma-L-Glu)(n+1) + ADP + phosphate + H(+) [RHEA:10580]
  7,8-dihydropteroate + L-glutamate + ATP = 7,8-dihydrofolate + ADP + phosphate + H(+) [RHEA:23584]
  (6R)-5,10-methylenetetrahydrofolyl-(gamma-L-Glu)(n) + L-glutamate + ATP = (6R)-5,10-methylenetetrahydrofolyl-(gamma-L-Glu)(n+1) + ADP + phosphate + H(+) [RHEA:51912]
  10-formyltetrahydrofolyl-(gamma-L-Glu)(n) + L-glutamate + ATP = 10-formyltetrahydrofolyl-(gamma-L-Glu)(n+1) + ADP + phosphate + H(+) [RHEA:51904]

Sub-pathway: 5,6,7,8-tetrahydrofolate from 7,8-dihydrofolate
Step 1 of 1: dihydrofolate reductase (EC 1.5.1.3). Genes: BLL37_12295 (A0A1V2JLK7)
  (6S)-5,6,7,8-tetrahydrofolate + NADP(+) = 7,8-dihydrofolate + NADPH + H(+) [RHEA:15009]

Not placed at a step:
Other members. Genes: BLL37_26635 (A0A1V2J7Y8), BLL37_13445 (A0A1V2JMW0)

Pathway: tetrahydrofolate biosynthesis (cofactor biosynthesis) in Pseudomonas azotoformans.
